Fe-Mo cofactor biosynthesis in Desulfonatronum thiosulfatophilum

Class: Cofactor biosynthesis. Proteins placed by automatic annotation (unreviewed entries).

Other members. Genes: SAMN05660653_02085 (A0A1G6DDK7), SAMN05660653_02087 (A0A1G6DDT4)
